L-arabinose degradation via L-ribulose in Bifidobacterium primatium

Class: Carbohydrate degradation. Proteins placed by automatic annotation (unreviewed entries).

Sub-pathway: D-xylulose 5-phosphate from L-arabinose (bacterial route)
Step 1 of 3: L-arabinose isomerase (EC 5.3.1.4). Genes: araA (CS006_02090, A0A2M9HAX6)
  beta-L-arabinopyranose = L-ribulose [RHEA:14821]
